Organism: Mangrovihabitans endophyticus. Proteins placed by automatic annotation (unreviewed entries).

Sub-pathway: CO(2) and NH(3) from urea (urease route)
Step 1 of 1: urease (EC 3.5.1.5). Genes: ureC (GCM10012284_20130, A0A8J3BZ25), ureB (GCM10012284_20140, A0A8J3BZB0), ureA (GCM10012284_20150, A0A8J3FNB5)
  urea + 2 H2O + H(+) = hydrogencarbonate + 2 NH4(+) [RHEA:20557]

Pathway: urea degradation (nitrogen metabolism) in Mangrovihabitans endophyticus.
